# RNA biosynthesis > RNA polymerase II-dependent transcription > transcription elongation > SPT4-SPT5 transcription elongation complex > component SPT5

Organism: Actinidia chinensis
Source: MapMan bin assignment (PLAZA 5.0)

Genes assigned to this bin (2):
- Actinidia16593
- Actinidia17799

Identifier: 15.3.5.3.2
Parent bin: RNA biosynthesis > RNA polymerase II-dependent transcription > transcription elongation > SPT4-SPT5 transcription elongation complex
